A KEGG organism pathway
Organism: Brevibacillus formosus (Prokaryotes > Bacteria > Bacilli > Brevibacillus)
The steps and any description are KEGG's general ones. This genome's genes are matched to them by orthology.

Genes
BP422_26470: DNA-directed RNA polymerase subunit beta [K03043; EC 2.7.7.6]
BP422_26475: DNA-directed RNA polymerase subunit beta' [K03046; EC 2.7.7.6]
BP422_26655: DNA-directed RNA polymerase subunit alpha [K03040; EC 2.7.7.6]
BP422_14025: DNA-directed RNA polymerase subunit omega [K03060; EC 2.7.7.6]
BP422_23140: DNA-directed RNA polymerase subunit delta [K03048]

Name of this pathway: RNA polymerase - Brevibacillus formosus
KEGG pathway bfm03020
Class: Genetic Information Processing > Transcription
